EMBL GEMs Pseudomonas marincola JCM 14761, a genome-scale metabolic model of Pseudomonas marincola JCM 14761: subsystems with one or two reactions
The model file names no subsystems; reactions are grouped by the subsystem or pathway that their identifiers have in BiGG, VMH, KEGG or MetaCyc, so a group may be only a fragment of its pathway.

Benzoate degradation
- CoA + 3-Oxoadipyl-CoA -> Acetyl-CoA + Succinyl-CoA in the cytosol. 3-oxoadipyl-CoA thiolase (EC 2.3.1.174), encoded by WP_023048093.1 or WP_090511368.1 or WP_090511702.1 or WP_090511798.1.

Urea cycle and metabolism of amino groups
- 4-Aminobutanal + H2O + NADP+ -> 4-Aminobutanoate + 2 H+ + NADPH in the cytosol. 4-Aminobutyraldehyde:NAD+ oxidoreductase (EC 1.2.1.3), encoded by WP_090513565.1.

Propanoate metabolism
- ATP + CoA + Propionate (n-C3:0) -> AMP + Propanoyl-CoA + Diphosphate in the cytosol. Acetyl-CoA synthase (propionate) (EC 6.2.1.17), encoded by WP_090510212.1.
- CoA + NAD+ + (S)-Methylmalonate semialdehyde -> CO2 + NADH + Propanoyl-CoA in the cytosol. (S)-Methylmalonate semialdehyde:NAD+ oxidoreductase (CoA-propanoylating) (EC 1.2.1.27), encoded by WP_069899631.1 or WP_090512782.1.

Nucleotides and nucleic acids
- ATP + Deoxycytidine -> ADP + DCMP + H+ in the cytosol. Deoxycytidine kinase (EC 2.7.1.145, 2.7.1.213, 2.7.1.74), no gene assigned.
- 2 H2O + O2 + Urate -> Allantoin + CO2 + Hydrogen peroxide in the cytosol. Uricase (EC 1.7.3.3), encoded by WP_090511078.1 or WP_090511086.1.

Nucleotide Metabolism
- AMP + Inorganic triphosphate <-> ADP + Diphosphate in the cytosol. Adenylate kinase (Inorganic triphosphate) (EC 2.7.4.3), no gene assigned.

Thiamine metabolism
- 5-amino-1-(5-phospho-D-ribosyl)imidazole + 2 H+ -> 4-Amino-5-hydroxymethyl-2-methylpyrimidine + Glycolaldehyde + Phosphate in the cytosol. 4 amino 5 hydroxymethyl 2 methylpyrimidine synthetase, no gene assigned.

Coenzymes and prosthetic groups
- 5-amino-1-(5-phospho-D-ribosyl)imidazole + H2O -> 4-Amino-5-hydroxymethyl-2-methylpyrimidine + Glycolaldehyde + 0.5 O2 + Phosphate in the cytosol. 4 amino 5 hydroxymethyl 2 methylpyrimidine synthetase, no gene assigned.

IMP Biosynthesis
- 5-amino-1-(5-phospho-D-ribosyl)imidazole + CO2 <-> 5-amino-1-(5-phospho-D-ribosyl)imidazole-4-carboxylate + H+ in the cytosol. Phosphoribosylaminoimidazole carboxylase (EC 4.1.1.21), encoded by WP_069899964.1 and WP_090512369.1.

Glycerolipid metabolism
- D-Glyceraldehyde + H+ + NADPH -> Glycerol + NADP+ in the cytosol. Alcohol dehydrogenase  glycerol  NADP (EC 1.1.1.72), encoded by WP_090509080.1 or WP_090513098.1.
- D-Glyceraldehyde + H2O + NAD+ -> (R)-Glycerate + 2 H+ + NADH in the cytosol. D-Glyceraldehyde dehydrogenase (EC 1.2.1.3), encoded by WP_090510815.1 or WP_090513565.1.

Redox Metabolism
- Formaldehyde + H2O + NAD+ -> Formate + 2 H+ + NADH in the cytosol. Aldehyde dehydrogenase  formaldehyde  NAD (EC 1.2.1.46), encoded by WP_090510815.1 or WP_090514744.1.

ATP-driven transport
- ATP [cytosol] + H2O [cytosol] + L-Arginine [extracellular space] -> ADP [cytosol] + L-Arginine [cytosol] + H+ [cytosol] + Phosphate [cytosol]. L-arginine transport via ABC system (EC 3.6.3.21), encoded by WP_069900996.1 and WP_090509051.1 and WP_090515745.1.

Glycine, serine and threonine metabolism
- Betaine aldehyde + H2O + NAD+ -> Glycine betaine + 2 H+ + NADH in the cytosol. Betaine-aldehyde dehydrogenase (EC 1.2.1.8), encoded by WP_090509289.1 or WP_090511620.1.
- L-Serine -> H+ + Pyruvate + Ammonia in the cytosol. SER AL (EC 4.3.1.19), encoded by WP_069902650.1.

Alternate Carbon and Nitrogen source, Amines and Polyamines Metabolism
- Betaine aldehyde + H2O + NADP+ -> Glycine betaine + 2 H+ + NADPH in the cytosol. Betaine-aldehyde dehydrogenase (EC 1.2.1.8), encoded by WP_090509289.1 or WP_090511620.1.
- H2O + Choline sulfate -> Choline + H+ + Sulfate in the cytosol. CHOLINE-SULFATASE-RXN (EC 3.1.6.6), encoded by WP_090511673.1.

Aromatic Compounds Degradation, Toluene Pathway
- O2 + Catechol -> 2-Hydroxymuconate semialdehyde in the cytosol. Catechol 2 3 dioxygenase (EC 1.13.11.2), no gene assigned.
- H2O + 2-Hydroxymuconate semialdehyde -> Formate + 2 H+ + 2-Oxopent-4-enoate in the cytosol. 2 hydroxymuconic semi aldehyde (EC 3.7.1.9), encoded by WP_090515183.1.

Transport, ABC system
- ATP [cytosol] + H2O [cytosol] + Choline sulfate [periplasm] -> ADP [cytosol] + H+ [cytosol] + Phosphate [cytosol] + Choline sulfate [cytosol]. Choline sulfate ABC transporter, no gene assigned.
- ATP [cytosol] + H2O [cytosol] + Urea [periplasm] -> ADP [cytosol] + H+ [cytosol] + Phosphate [cytosol] + Urea [cytosol]. Urea transport via ABC system (periplasm), encoded by WP_069898255.1 and WP_069898256.1 and WP_069898257.1 and WP_069898258.1 and WP_069898259.1.

Pyrimidine metabolism
- CTP + H+ + H2O -> Ammonium + UTP in the cytosol. DCTP deaminase (EC 3.5.4.13), encoded by WP_069899325.1.
- H2O + UTP -> H+ + Phosphate + UDP in the cytosol. Nucleoside-triphosphatase (UTP) (EC 3.6.1.5), encoded by WP_090514425.1.

Secondary transporters
- 2-Dehydro-3-deoxy-D-gluconate [extracellular space] + H+ [extracellular space] <-> 2-Dehydro-3-deoxy-D-gluconate [cytosol] + H+ [cytosol]. 2-dehydro-3-deoxy-D-gluconate transport via proton symport, reversible, no gene assigned.

Purine metabolism
- ATP + Deoxyguanosine -> ADP + DGMP + H+ in the cytosol. Deoxyguanosine kinase (EC 2.7.1.113, 2.7.1.145, 2.7.1.74), no gene assigned.

Phenylacetyl-CoA pathway
- CoA + 2 H2O + 1,2-Dihydroxy-1,2-dihydrophenylacetyl-CoA -> (3S)-3-Hydroxyadipyl-CoA + Acetyl-CoA + H+ + H2 in the cytosol. 1,2-Dihydroxy-1,2-dihydrophenylacetyl-CoA Hydratase/Isomerase/Ketothiolase complex, encoded by WP_090511350.1 and WP_090511368.1 and WP_090511379.1.

Riboflavin metabolism
- GTP + 3 H2O -> Formate + 2 H+ + Diphosphate + 2 5 Diamino 6 hydroxy 4 5 phosphoribosylamino pyrimidine in the cytosol. GTP cyclohydrolase II, encoded by WP_069901996.1 or WP_090511599.1 or WP_090515028.1.
- H+ + H2O + 2 5 Diamino 6 hydroxy 4 5 phosphoribosylamino pyrimidine -> 5-Amino-6-(5'-phosphoribosylamino)uracil + Ammonium in the cytosol. Diaminohydroxyphosphoribosylaminopyrimidine deaminase, encoded by WP_069901994.1.

Tetrahydrobiopterin
- H+ + NADH + 6,7-Dihydrobiopterin -> NAD+ + Tetrahydrobiopterin in the cytosol. 6,7-dihydropteridine reductase (EC 1.5.1.34), no gene assigned.

Methane metabolism
- Formate + NAD+ -> CO2 + NADH in the cytosol. Formate dehydrogenase (EC 1.2.1.2), encoded by (WP_090515647.1 and WP_090515649.1) or (WP_090513697.1 and WP_090513700.1 and WP_090513703.1).

Wood Ljungadhl Pathway
- CO2 + H+ + Ferredoxin (reduced form 4:2) -> Formate + Ferredoxin (oxidized form 4:2) in the cytosol. Formate Dehydrogenase(Ferredoxin dependent), encoded by WP_090508752.1.

Photosynthesis
- H+ + NADP+ + 2 Reduced ferredoxin <-> NADPH + 2 Oxidized ferredoxin in the cytosol. Ferredoxin---NADP+ reductase (EC 1.18.1.2), no gene assigned.

Central Metabolism
- FAD + Glycerol 3-phosphate -> Dihydroxyacetone phosphate + FADH2 in the cytosol. Glycerol-3-phosphate dehydrogenase (FAD) (EC 1.1.99.5), encoded by WP_090510291.1 or WP_090513248.1.
- Acetoacetate + Succinyl-CoA -> Acetoacetyl-CoA + Succinate in the cytosol. 3-oxoacid CoA-transferase (Succinyl-CoA: acetoacetate) (EC 2.8.3.5), encoded by WP_069899727.1 or WP_090510360.1 or WP_090511740.1 or (WP_069899727.1 and WP_090511740.1) or (WP_069900331.1 and WP_090511891.1).

Putative Transporters
- D-Galactarate [extracellular space] + H+ [extracellular space] <-> D-Galactarate [cytosol] + H+ [cytosol]. D-galactarte transport via proton symport, reversible, encoded by WP_090512815.1.
- D-Glucarate [extracellular space] + H+ [extracellular space] <-> D-Glucarate [cytosol] + H+ [cytosol]. D-glucarate transport via proton symport, reversible, encoded by WP_090512815.1.

Membrane Metabolism
- 5 L Glutamyl L alanine -> L-Alanine + 5-Oxoproline in the cytosol. GGLUCT2, no gene assigned.

Calvin cycle/Pentose phosphate pathway
- (R)-S-Lactoylglutathione <-> Reduced glutathione + Methylglyoxal in the cytosol. Glyoxalase I; Ni-dependent (EC 4.4.1.5), encoded by WP_069898894.1.

Glutathione metabolism
- 2 Reduced glutathione + Hydrogen peroxide -> Oxidized glutathione + 2 H2O in the cytosol. Glutathione peridoxase (EC 1.11.1.9), encoded by WP_069902085.1 or WP_090508655.1 or WP_090509159.1.
- ATP + 2 H2O + 5-Oxoproline -> ADP + L-Glutamate + H+ + Phosphate in the cytosol. 5-Oxoproline amidohydrolase (ATP-hydrolysing) (ir) (EC 3.5.2.9), encoded by WP_023662936.1 or WP_033902868.1.

Butanoate metabolism
- CO2 + H2O <-> H+ + Bicarbonate in the cytosol. HCO3 equilibration reaction (EC 4.2.1.1), encoded by WP_090514532.1 (can also be spontaneous).

Terpenoid backbone biosynthesis
- Hydroxymethylglutaryl CoA -> Acetoacetate + Acetyl-CoA in the cytosol. Hydroxymethylglutaryl-CoA lyase (EC 4.1.3.4), encoded by WP_090511886.1 or WP_090515271.1.

Channel-type facilitator
- Potassium [cytosol] + H+ [extracellular space] -> H+ [cytosol] + Potassium [extracellular space]. Potassium transport out via proton antiport, encoded by WP_069899281.1 or WP_069899286.1 or WP_090508712.1 or WP_090508713.1 or WP_090508714.1.

Polyprenyl Metabolism
- 2-C-methyl-D-erythritol 2,4-cyclodiphosphate + H+ -> 1-hydroxy-2-methyl-2-(E)-butenyl 4-diphosphate + H2O in the cytosol. 2C-methyl-D-erythritol 2,4 cyclodiphosphate dehydratase, encoded by WP_069901242.1.

Membrane bioenergetics
- H+ + NADH + Menaquinone 7 -> NAD+ + Menaquinol 7 in the cytosol. NADH dehydrogenase  Menaquinone 7  no proton, encoded by WP_090512074.1 or WP_090514373.1.
- 2 H+ [cytosol] + Nitrate [cytosol] + Menaquinol 7 [cytosol] -> H2O [cytosol] + Nitrite [cytosol] + 2 H+ [extracellular space] + Menaquinone 7 [cytosol]. Nitrate reductase, no gene assigned.

Other
- H+ + Ammonia <-> Ammonium in the cytosol. Ammomnium proton dissociation, spontaneous (no gene).

Biomass and maintenance functions
- ATP + H2O -> ADP + H+ + Phosphate in the cytosol. Nucleoside-triphosphatase (ATP) (EC 3.6.4.9), encoded by WP_069897982.1 or WP_069897991.1 or WP_090510337.1.
- ATP + H2O -> ADP + H+ + Phosphate in the cytosol. ATP maintenance requirement (EC 3.6.1.15, 3.6.1.3, 3.6.1.5), spontaneous (no gene).

Nitrite metabolism
- Nitrate + Reduced thioredoxin -> H2O + Nitrite + Oxidized thioredoxin in the cytosol. NTRARz, encoded by WP_069899350.1.

Aromatic Acid Breakdown
- Phenylacetic acid [extracellular space] <-> Phenylacetic acid [periplasm]. Phenylacetic acid transport via outer membrane porin, encoded by WP_090512837.1.

Gluconeogenesis
- H+ + Pyruvate + Lipoamide -> CO2 + S-Acetyldihydrolipoamide in the cytosol. Pyruvate dehydrogenase (lipoamide) (EC 1.2.4.1), encoded by WP_069898331.1.
- CoA + S-Acetyldihydrolipoamide <-> Acetyl-CoA + Dihydrolipoamide in the cytosol. Pyruvate dehydrogenase (dihydrolipoamide) reversible (EC 2.3.1.12), encoded by WP_090510253.1 or WP_090514171.1.

Phenylalanine metabolism
- H2 + O2 + Phenylacetyl-CoA -> 1,2-Dihydroxy-1,2-dihydrophenylacetyl-CoA in the cytosol. Phenylacetyl-CoA oxygenase/reductase, encoded by WP_090511353.1 and WP_090511356.1 and WP_090511358.1 and WP_090511361.1 and WP_090511363.1.

Homogentisate Pathway
- O2 + L-Phenylalanine + Tetrahydrobiopterin -> H2O + L-Tyrosine + 6,7-Dihydrobiopterin in the cytosol. L-Phenylalanine,tetrahydrobiopterin:oxygen oxidoreductase (4-hydroxylating) Phenylalanine, tyrosine and tryptophan biosynthesis EC:1.14.16.1, encoded by WP_090515290.1.

Respiration
- ATP + Diphosphate -> ADP + Inorganic triphosphate in the cytosol. Polyphosphate kinase, encoded by WP_069898459.1 or WP_090515343.1.
- ATP + Phosphate -> ADP + Diphosphate in the cytosol. Polyphosphate kinase, encoded by WP_090515343.1.

Nucleotides
- ATP + H+ + Sulfate -> Adenosine 5'-phosphosulfate + Diphosphate in the cytosol. Sulfate adenylyltransferase (EC 2.7.7.4), encoded by WP_069898000.1 and WP_069898001.1.

Alanine, aspartate and glutamate metabolism
- Pyruvate + L-Serine <-> L-Alanine + Hydroxypyruvate in the cytosol. Serine-pyruvate aminotransferase (EC 2.6.1.51), encoded by WP_090508740.1.

Oxidoreduction of electron transfer metabolites
- H+ + NADPH + Succinyl-CoA <-> CoA + NADP+ + Succinic semialdehyde in the cytosol. Succinyl-coA reductase (NADPH) (EC 1.2.1.76), encoded by WP_090511615.1.

SUCC transport
- ATP [cytosol] + H2O [cytosol] + Succinate [extracellular space] -> ADP [cytosol] + H+ [cytosol] + Phosphate [cytosol] + Succinate [cytosol]. Succinate transport via ABC system, encoded by WP_069902583.1.

Lipopolysaccharide biosynthesis
- DTDP-L-rhamnose + NADP+ <-> DTDP-4-dehydro-6-deoxy-L-mannose + H+ + NADPH in the cytosol. DTDP-4-dehydrorhamnose reductase (EC 1.1.1.133), encoded by WP_069901975.1.

Cofactor and Prosthetic Group Metabolism
- Hydrogen peroxide + Reduced thioredoxin -> 2 H2O + Oxidized thioredoxin in the cytosol. Hydrogen peroxide reductase (thioredoxin) (EC 1.11.1.16), encoded by (WP_069898457.1 and WP_090515819.1) or (WP_069901990.1 and WP_090515819.1).

Nucleotide interconversion
- DUMP + Reduced FMN + 5,10-Methylenetetrahydrofolate -> DTMP + FMN + 5,6,7,8-Tetrahydrofolate in the cytosol. TMDSf (EC 2.1.1.45), no gene assigned.

Tryptophan metabolism
- 2-Oxoglutarate + L-Tryptophan <-> L-Glutamate + Indolepyruvate in the cytosol. Tryptophan transaminase (EC 2.6.1.27), encoded by WP_069899820.1 or WP_090509965.1 or WP_090514149.1.

UREA CYCLE
- 2 H+ + H2O + Urea -> CO2 + 2 Ammonium in the cytosol. Urease (EC 3.5.1.5), encoded by (WP_069898261.1 and WP_069898262.1 and WP_069898263.1) or (WP_069898260.1 and WP_069898261.1 and WP_069898262.1 and WP_069898263.1 and WP_069899665.1 and WP_090509112.1 and WP_090509114.1).